F511_06911 targets
Dorcoceras hygrometricum, PlantRegMap

Method: promoter scan with the factor's binding motif, no further support

Genes with the motif in their promoter (1247):
F511_17079 F511_19785 F511_25397 F511_41584 F511_10648 F511_33860 F511_38345 F511_23768 F511_12810 F511_21346 F511_03858 F511_27485 F511_23940 F511_33478 F511_40465 F511_23230 F511_05992 F511_14079 F511_15769 F511_45554 F511_12864 F511_37459 F511_05614 F511_18654 F511_26376
F511_19525 F511_10271 F511_22671 F511_00468 F511_41931 F511_43887 F511_42722 F511_17670 F511_09236 F511_39534 F511_20609 F511_26450 F511_03794 F511_28419 F511_17661 F511_42456 F511_16768 F511_17957 F511_14286 F511_05727 F511_34868 F511_41403 F511_28504 F511_20175 F511_12111
F511_37429 F511_29611 F511_36941 F511_23510 F511_22465 F511_43278 F511_37648 F511_24026 F511_02777 F511_44095 F511_29125 F511_23958 F511_31803 F511_30256 F511_23275 F511_33522 F511_35978 F511_29378 F511_13171 F511_32594 F511_46325 F511_20468 F511_23208 F511_14807 F511_38701
F511_41696 F511_16059 F511_00707 F511_16532 F511_10913 F511_26887 F511_22516 F511_06008 F511_22771 F511_42236 F511_15608 F511_44660 F511_14121 F511_33838 F511_19211 F511_36071 F511_06893 F511_13113 F511_06832 F511_07832 F511_43092 F511_16835 F511_44303 F511_33141 F511_37387
F511_28907 F511_30667 F511_25077 F511_17892 F511_23964 F511_08709 F511_21885 F511_28289 F511_07528 F511_19229 F511_42109 F511_14128 F511_02216 F511_37383 F511_20968 F511_41233 F511_36355 F511_10647 F511_11030 F511_09743 F511_02517 F511_29916 F511_15978 F511_32515 F511_32943
F511_18279 F511_26163 F511_34739 F511_10236 F511_15747 F511_44070 F511_19363 F511_37780 F511_30837 F511_20096 F511_45416 F511_17960 F511_14460 F511_29376 F511_45595 F511_18326 F511_41169 F511_40640 F511_28523 F511_05645 F511_20598 F511_15658 F511_12885 F511_22235 F511_33842
F511_41200 F511_06484 F511_17304 F511_41549 F511_09555 F511_00591 F511_44262 F511_28799 F511_41296 F511_47275 F511_29309 F511_01673 F511_02811 F511_06447 F511_24050 F511_43549 F511_08588 F511_23963 F511_15137 F511_14295 F511_21932 F511_05700 F511_31843 F511_35731 F511_07638
F511_35403 F511_39198 F511_37660 F511_01476 F511_18869 F511_36343 F511_41212 F511_44186 F511_44420 F511_06706 F511_28588 F511_19341 F511_31088 F511_27343 F511_42424 F511_22279 F511_25602 F511_43224 F511_14099 F511_04924 F511_29934 F511_07066 F511_37242 F511_16480 F511_02940
F511_30679 F511_12712 F511_35505 F511_01426 F511_45365 F511_43177 F511_40063 F511_10630 F511_02986 F511_30296 F511_04640 F511_05904 F511_19848 F511_32409 F511_14628 F511_19771 F511_26687 F511_16757 F511_26374 F511_01994 F511_01724 F511_34230 F511_23640 F511_12386 F511_43059
F511_39297 F511_31832 F511_28541 F511_30781 F511_23206 F511_37026 F511_40257 F511_08565 F511_36481 F511_31827 F511_11523 F511_17091 F511_18604 F511_46424 F511_31736 F511_28911 F511_19278 F511_38293 F511_31814 F511_00047 F511_40435 F511_01129 F511_05394 F511_27470 F511_24422
F511_31507 F511_36844 F511_25288 F511_18580 F511_38662 F511_30726 F511_38651 F511_10195 F511_30106 F511_43210 F511_39914 F511_11431 F511_31804 F511_19417 F511_04999 F511_45328 F511_33404 F511_28428 F511_20348 F511_00251 F511_12950 F511_31681 F511_10227 F511_45674 F511_18152
F511_16892 F511_41898 F511_33438 F511_17751 F511_09571 F511_16880 F511_26425 F511_29003 F511_13205 F511_04159 F511_20040 F511_17621 F511_17400 F511_19789 F511_40856 F511_21376 F511_32510 F511_24934 F511_19030 F511_02658 F511_15376 F511_09340 F511_22570 F511_45171 F511_19896
F511_46018 F511_12089 F511_22031 F511_05653 F511_07674 F511_14283 F511_13238 F511_33920 F511_38352 F511_23986 F511_20455 F511_28393 F511_00682 F511_19385 F511_06829 F511_23908 F511_37036 F511_15136 F511_13028 F511_10673 F511_20543 F511_19358 F511_43309 F511_43604 F511_37622
F511_27026 F511_26520 F511_26499 F511_27906 F511_15387 F511_15774 F511_08667 F511_33974 F511_04592 F511_28101 F511_28879 F511_17774 F511_34008 F511_28584 F511_31410 F511_05165 F511_16411 F511_39640 F511_24551 F511_18743 F511_42575 F511_33848 F511_37783 F511_02489 F511_45189
F511_18848 F511_31379 F511_26617 F511_13844 F511_38552 F511_09944 F511_43479 F511_02795 F511_36926 F511_10591 F511_22435 F511_07781 F511_24414 F511_20108 F511_45992 F511_03945 F511_09554 F511_01018 F511_29606 F511_26544 F511_46121 F511_17021 F511_34848 F511_10087 F511_20880
F511_32789 F511_16555 F511_05083 F511_33927 F511_32673 F511_17913 F511_30177 F511_28425 F511_12734 F511_30570 F511_14536 F511_23058 F511_16009 F511_10317 F511_20185 F511_18742 F511_15352 F511_09014 F511_27424 F511_34233 F511_09758 F511_27047 F511_11336 F511_33756 F511_16279
F511_33531 F511_12609 F511_18415 F511_12957 F511_16565 F511_43049 F511_30271 F511_11620 F511_43837 F511_25983 F511_17979 F511_21925 F511_40987 F511_29966 F511_39754 F511_10789 F511_22030 F511_04000 F511_27390 F511_19829 F511_18333 F511_01706 F511_20134 F511_25004 F511_20737
F511_32775 F511_10885 F511_46515 F511_23417 F511_09354 F511_38911 F511_36371 F511_36989 F511_43679 F511_23246 F511_13649 F511_31455 F511_04391 F511_19518 F511_07854 F511_33035 F511_03567 F511_16842 F511_35857 F511_43225 F511_30651 F511_45267 F511_26326 F511_14715 F511_43538
F511_26632 F511_43324 F511_21978 F511_24057 F511_11831 F511_31293 F511_20098 F511_23394 F511_11024 F511_42159 F511_00318 F511_19376 F511_21075 F511_16820 F511_36935 F511_15318 F511_16653 F511_36594 F511_19205 F511_45565 F511_03219 F511_36234 F511_45465 F511_32914 F511_41665
F511_31562 F511_41288 F511_04209 F511_39669 F511_05677 F511_43317 F511_01111 F511_24145 F511_12488 F511_40751 F511_41289 F511_21183 F511_45045 F511_12958 F511_41129 F511_32469 F511_35391 F511_45118 F511_20687 F511_23987 F511_03468 F511_24931 F511_35110 F511_00576 F511_15942
F511_19250 F511_29209 F511_40058 F511_17961 F511_27028 F511_03891 F511_45944 F511_09141 F511_17548 F511_16490 F511_43848 F511_26675 F511_43938 F511_10633 F511_39601 F511_16419 F511_02063 F511_10809 F511_33222 F511_33743 F511_36327 F511_28651 F511_41647 F511_41517 F511_29506
F511_26788 F511_38696 F511_22044 F511_39190 F511_30809 F511_36697 F511_13391 F511_12223 F511_46537 F511_29781 F511_16550 F511_10350 F511_43588 F511_45484 F511_30130 F511_16050 F511_35478 F511_01682 F511_40333 F511_35933 F511_28187 F511_34249 F511_46298 F511_15474 F511_42797
F511_36263 F511_01354 F511_28888 F511_45066 F511_00297 F511_17775 F511_16635 F511_04930 F511_26065 F511_42014 F511_03946 F511_14475 F511_46223 F511_47178 F511_07083 F511_24052 F511_30224 F511_13510 F511_21951 F511_20133 F511_46767 F511_37655 F511_34725 F511_38210 F511_29075
F511_03382 F511_44466 F511_26665 F511_46348 F511_20514 F511_17379 F511_22102 F511_37572 F511_11562 F511_26799 F511_28417 F511_14527 F511_10695 F511_05235 F511_39685 F511_45261 F511_27227 F511_31354 F511_07927 F511_00563 F511_33325 F511_18243 F511_34717 F511_10345 F511_25142
F511_26607 F511_33316 F511_01294 F511_02151 F511_00013 F511_12225 F511_13281 F511_03534 F511_20759 F511_08351 F511_13983 F511_02429 F511_13192 F511_06895 F511_38425 F511_09759 F511_44324 F511_16986 F511_18851 F511_33875 F511_12010 F511_03062 F511_13008 F511_19615 F511_34118
F511_23232 F511_22206 F511_26915 F511_29055 F511_41766 F511_30929 F511_23560 F511_44672 F511_33485 F511_13898 F511_26110 F511_34942 F511_32992 F511_38974 F511_34065 F511_35618 F511_26875 F511_21027 F511_12102 F511_18811 F511_05860 F511_16084 F511_16272 F511_41655 F511_39243
F511_38015 F511_12288 F511_15590 F511_06227 F511_44172 F511_21120 F511_44332 F511_04066 F511_42847 F511_23999 F511_13105 F511_13403 F511_03805 F511_45828 F511_22308 F511_16486 F511_01182 F511_27463 F511_12209 F511_37225 F511_35744 F511_32900 F511_29930 F511_23025 F511_07151
F511_24299 F511_27404 F511_16917 F511_02663 F511_26657 F511_43693 F511_42990 F511_42706 F511_37804 F511_26060 F511_43660 F511_35863 F511_08666 F511_05545 F511_29267 F511_08933 F511_45308 F511_37113 F511_46418 F511_39348 F511_39671 F511_27136 F511_11733 F511_06750 F511_16868
F511_39870 F511_01959 F511_46078 F511_42223 F511_34578 F511_34933 F511_05180 F511_21484 F511_17348 F511_18621 F511_45611 F511_21313 F511_15448 F511_24103 F511_09818 F511_14773 F511_28005 F511_27441 F511_35553 F511_22290 F511_23549 F511_29773 F511_29164 F511_45776 F511_11935
F511_33437 F511_46006 F511_42813 F511_44581 F511_03077 F511_19295 F511_33547 F511_44591 F511_06790 F511_10366 F511_27988 F511_15030 F511_36323 F511_31701 F511_33167 F511_11299 F511_04941 F511_27784 F511_20104 F511_28309 F511_03292 F511_29751 F511_24121 F511_18527 F511_34720
F511_27631 F511_40206 F511_01819 F511_16791 F511_26682 F511_44850 F511_46950 F511_26994 F511_32870 F511_46473 F511_30456 F511_22015 F511_31679 F511_21836 F511_32336 F511_36046 F511_03725 F511_30977 F511_15844 F511_43009 F511_23158 F511_40343 F511_38600 F511_06636 F511_16379
F511_13194 F511_19396 F511_17742 F511_35725 F511_02511 F511_17162 F511_39351 F511_17277 F511_39215 F511_46440 F511_31460 F511_07929 F511_34749 F511_43218 F511_29507 F511_29748 F511_32843 F511_05285 F511_36002 F511_07221 F511_34900 F511_18427 F511_23698 F511_45867 F511_06657
F511_22215 F511_34706 F511_07479 F511_29440 F511_32287 F511_28776 F511_41091 F511_38370 F511_23915 F511_39825 F511_14912 F511_39843 F511_28359 F511_24179 F511_22723 F511_37360 F511_06204 F511_00165 F511_36492 F511_45427 F511_39056 F511_06236 F511_40670 F511_27064 F511_42593
F511_32757 F511_42686 F511_06533 F511_40749 F511_36908 F511_15526 F511_37997 F511_05327 F511_10196 F511_16346 F511_08207 F511_45086 F511_35544 F511_04816 F511_18217 F511_26486 F511_30530 F511_35955 F511_35621 F511_25081 F511_32912 F511_12865 F511_37305 F511_27126 F511_26217
F511_01772 F511_30830 F511_04986 F511_09473 F511_37542 F511_12658 F511_07666 F511_35070 F511_05880 F511_33993 F511_00410 F511_46967 F511_42099 F511_26601 F511_04605 F511_19942 F511_24067 F511_13091 F511_13682 F511_12251 F511_27476 F511_13629 F511_09162 F511_01164 F511_35197
F511_38681 F511_04570 F511_19294 F511_35400 F511_29499 F511_24710 F511_06679 F511_20155 F511_33641 F511_22514 F511_26987 F511_15493 F511_15622 F511_30326 F511_10451 F511_15476 F511_40032 F511_17532 F511_46900 F511_18267 F511_31931 F511_26603 F511_26623 F511_05908 F511_11909
F511_34917 F511_04370 F511_15781 F511_08063 F511_37420 F511_01163 F511_42745 F511_46901 F511_34588 F511_37174 F511_29902 F511_38567 F511_25265 F511_21634 F511_15668 F511_37066 F511_29221 F511_42816 F511_07569 F511_40726 F511_32654 F511_29547 F511_37336 F511_40841 F511_11037
F511_02078 F511_26218 F511_08589 F511_38392 F511_01763 F511_23679 F511_37836 F511_10434 F511_33494 F511_18363 F511_27773 F511_39595 F511_45654 F511_23367 F511_15746 F511_18063 F511_24649 F511_00138 F511_45159 F511_12409 F511_03179 F511_34104 F511_36746 F511_33534 F511_38496
F511_10911 F511_30294 F511_07628 F511_13567 F511_29911 F511_21897 F511_38347 F511_23899 F511_37825 F511_22919 F511_21164 F511_44584 F511_38497 F511_40059 F511_33112 F511_44077 F511_27419 F511_33818 F511_32774 F511_15147 F511_40729 F511_17056 F511_24768 F511_38694 F511_33536
F511_00476 F511_02652 F511_22947 F511_01077 F511_41379 F511_37544 F511_30930 F511_05708 F511_09820 F511_26979 F511_06914 F511_16479 F511_30896 F511_34612 F511_10172 F511_24838 F511_15697 F511_11600 F511_45250 F511_38353 F511_13106 F511_04548 F511_11076 F511_09921 F511_31493
F511_43934 F511_34034 F511_39343 F511_24372 F511_02273 F511_29838 F511_29630 F511_46124 F511_38036 F511_05311 F511_05364 F511_39298 F511_06948 F511_27823 F511_30443 F511_06656 F511_31001 F511_35274 F511_02713 F511_11923 F511_25040 F511_29559 F511_28549 F511_33266 F511_31405
F511_04528 F511_18428 F511_17888 F511_26062 F511_02701 F511_03274 F511_19642 F511_41330 F511_44875 F511_22362 F511_26634 F511_29824 F511_29865 F511_37167 F511_40565 F511_38309 F511_00252 F511_45251 F511_12303 F511_37951 F511_26251 F511_17952 F511_18008 F511_24656 F511_32126
F511_08394 F511_00185 F511_33240 F511_33912 F511_31595 F511_16533 F511_02573 F511_06812 F511_13738 F511_20365 F511_23682 F511_15470 F511_42436 F511_46480 F511_32029 F511_46275 F511_09128 F511_36434 F511_19073 F511_25900 F511_25658 F511_40996 F511_17090 F511_00250 F511_39569
F511_41037 F511_06372 F511_13277 F511_43670 F511_43257 F511_30064 F511_25022 F511_01633 F511_37739 F511_35602 F511_45854 F511_30751 F511_11966 F511_27927 F511_44649 F511_04734 F511_18401 F511_23734 F511_19380 F511_23840 F511_42265 F511_43618 F511_45364 F511_09285 F511_34105
F511_23837 F511_20479 F511_30642 F511_18936 F511_30135 F511_45027 F511_07184 F511_20834 F511_15457 F511_39872 F511_45397 F511_15688 F511_15347 F511_34647 F511_18044 F511_36147 F511_36390 F511_03221 F511_31096 F511_24769 F511_28203 F511_14083 F511_12714 F511_44031 F511_14945
F511_31855 F511_19155 F511_42092 F511_30385 F511_14749 F511_22314 F511_17046 F511_35970 F511_45205 F511_28878 F511_29033 F511_08880 F511_21107 F511_16149 F511_01403 F511_02160 F511_34621 F511_09137 F511_23920 F511_09153 F511_01475 F511_17391 F511_18704 F511_03379 F511_41003
F511_32325 F511_37526 F511_43231 F511_01677 F511_41377 F511_13640 F511_40146 F511_08224 F511_24888 F511_14066 F511_33301 F511_36584 F511_39295 F511_31251 F511_17953 F511_34397 F511_25464 F511_00328 F511_27757 F511_01469 F511_30137 F511_40102 F511_35010 F511_20486 F511_31510
F511_16869 F511_31564 F511_11859 F511_33935 F511_13658 F511_09097 F511_02023 F511_12989 F511_46188 F511_44745 F511_09632 F511_02152 F511_12877 F511_12811 F511_06511 F511_17594 F511_13784 F511_26677 F511_23735 F511_06164 F511_46697 F511_29755 F511_30022 F511_25294 F511_43258
F511_17744 F511_31419 F511_00893 F511_07372 F511_19399 F511_09935 F511_44439 F511_18816 F511_20073 F511_39137 F511_15125 F511_31452 F511_30083 F511_04563 F511_28020 F511_44828 F511_41799 F511_20505 F511_30732 F511_46919 F511_09059 F511_21159 F511_29510 F511_19484 F511_26633
F511_35686 F511_19761 F511_43833 F511_35608 F511_32468 F511_14713 F511_11565 F511_41049 F511_21868 F511_42066 F511_28090 F511_30001 F511_02505 F511_15075 F511_42926 F511_11727 F511_29079 F511_08318 F511_30452 F511_07114 F511_17479 F511_08679
